Organism: Triticum turgidum

Inferred computationally, by protein orthology, from the curated rice pathway; names of forms and residue numbers follow that pathway's proteins.

Steps (the source gives no order):

Step 1: 4,8,13-trimethylhexadeca-heptaenedial biosynthesis from lycopene
Equation: trans-lycopene + O2 → pseudoionone + 4,8,13-trimethylhexadeca-heptaenedial
Takes place in: plastid stroma
Where:
  trans-lycopene = lycopene

Step 2: 4,9,13-trimethyltetradeca-2,4,6,8,10,12-hexaene-1,14-dial biosynthesis from lycopene
Equation: trans-lycopene + O2 → pseudoionone + 4,9,13-trimethyltetradeca-2,4,6,8,10,12-hexaene-1,14-dial
Takes place in: plastid stroma

Step 3: 4,9-dimethyldodeca-2,4,6,8,10-pentaene-1,12-dial biosynthesis from lycopene
Equation: trans-lycopene + O2 → pseudoionone + 4,9-dimethyldodeca-2,4,6,8,10-pentaene-1,12-dial
Takes place in: plastid stroma
Catalyst: Homologues of CCD1 [cytosol], carotenoid dioxygenase activity
Where:
  4,9-dimethyldodeca-2,4,6,8,10-pentaene-1,12-dial = 4,9-dimethyldodeca-2,4,6,8,10-pentaenedial
  Homologues of CCD1 = any of TRITD5Bv1G000430, TRITD5Av1G000560, TRITD5Av1G000470, TRITD5Bv1G000390, TRITD5Av1G000820

Members (5): TRITD5Av1G000470, TRITD5Av1G000560, TRITD5Av1G000820, TRITD5Bv1G000390, TRITD5Bv1G000430

Name of the pathway: Lycopene catabolism
Plant Reactome R-TTU-9609352; GO: lycopene catabolic process (GO:1901176)

Parent pathway: Secondary metabolism